Fatty acid biosynthesis in Legionella tucsonensis

Class: Lipid metabolism. Proteins placed by automatic annotation (unreviewed entries).

Member: enoyl-[acyl-carrier-protein] reductase (NADH) (EC 1.3.1.9). Genes: fabI_2 (Ltuc_2841, A0A0W0ZPL6), fabI_1 (Ltuc_1531, A0A0W0ZX80)
  a 2,3-saturated acyl-[ACP] + NAD(+) = a (2E)-enoyl-[ACP] + NADH + H(+) [RHEA:10240]
Member: beta-ketoacyl-[acyl-carrier-protein] synthase III (EC 2.3.1.180). Genes: fabH_1 (Ltuc_0977, A0A0W0ZVM5)
  malonyl-[ACP] + acetyl-CoA + H(+) = 3-oxobutanoyl-[ACP] + CO2 + CoA [RHEA:12080]
Member: 3-oxoacyl-[acyl-carrier-protein] reductase (EC 1.1.1.100). Genes: fabG_1 (Ltuc_0979, A0A0W0ZVG7)
  a (3R)-hydroxyacyl-[ACP] + NADP(+) = a 3-oxoacyl-[ACP] + NADPH + H(+) [RHEA:17397]
Member: beta-ketoacyl-[acyl-carrier-protein] synthase I (EC 2.3.1.41); beta-ketoacyl-[acyl-carrier-protein] synthase II (EC 2.3.1.179). Genes: fabF_1 (Ltuc_0981, A0A0W0ZVR2)
  a fatty acyl-[ACP] + malonyl-[ACP] + H(+) = a 3-oxoacyl-[ACP] + holo-[ACP] + CO2 [RHEA:22836]
  (9Z)-hexadecenoyl-[ACP] + malonyl-[ACP] + H(+) = 3-oxo-(11Z)-octadecenoyl-[ACP] + holo-[ACP] + CO2 [RHEA:55040]
Other members. Genes: Ltuc_2640 (A0A0W0ZQ48), Ltuc_2641 (A0A0W0ZQG9), Ltuc_0477 (A0A0W0ZUL5), acpP (Ltuc_0980, A0A0W0ZVE1), accB (Ltuc_2268, A0A0W0ZZ88), Ltuc_2420 (A0A0W0ZZQ2)
